Pathway: NF-kappa B signaling pathway - Lipotes vexillifer (Yangtze River dolphin)
KEGG pathway lve04064
Organism: Lipotes vexillifer (Yangtze River dolphin) (Eukaryotes > Animals > Mammals > Artiodactyla)
Derived from the reference map by orthology, which does not show that the pathway is active here.
Class: Environmental Information Processing > Signal transduction

[Interactions and regulation (reference wiring, genes placed by orthology)]
ZAP70 activates LAT by phosphorylation.
LAT activates PLCG1.
PRKCQ activates CARD10/CARD11/CARD14 by phosphorylation.
IL1B activates IL1R1.
IL1R1 activates the complex of IRAK1/IRAK4 + MYD88 + TRAF6.
The complex of IRAK1/IRAK4 + MYD88 + TRAF6 activates the complex of TAB1/TAB2/TAB3 + MAP3K7.
103075075 [IGH]/103075361 [IGH] binds SYK.
SYK activates BTK by phosphorylation.
The complex of BTK + BLNK activates PLCG2.
PRKCB activates CARD10/CARD11/CARD14 by phosphorylation.
TNF activates TNFRSF1A.
TNFRSF1A activates the complex of TRAF2/TRAF5 + RIPK1 + TRADD.
The complex of TRAF2/TRAF5 + RIPK1 + TRADD activates the complex of TAB1/TAB2/TAB3 + MAP3K7.
EDA activates EDAR.
EDAR binds EDARADD.
EDARADD binds TRAF6.
TRAF6 activates the complex of TAB1/TAB2/TAB3 + MAP3K7.
EDA activates EDA2R.
EDA2R binds the complex of TRAF3 + TRAF6.
The complex of TRAF3 + TRAF6 activates the complex of TAB1/TAB2/TAB3 + MAP3K7.
BIRC3/BIRC2 ubiquitinates RIPK1.
CYLD inhibits TRAF6.
MAP3K7 activates IKBKB by phosphorylation.
IKBKB phosphorylates NFKBIA.
NFKBIA dissociates from the complex of NFKB1 + RELA.
The complex of NFKB1 + RELA induces expression of BIRC3/BIRC2, XIAP, BCL2L1, BCL2, GADD45G/GADD45A/GADD45B, TRAF1/TRAF2, BCL2A1, NFKB2, CXCL8, IL1B, TNF, TNFAIP3, NFKBIA, PTGS2, CCL4, 103071404 [CXCL1_2_3]/103071675 [CXCL1_2_3]/103071959 [CXCL1_2_3] and VCAM1.
NFKB1 induces expression of CFLAR.
CD14 activates TLR4.
TLR4 activates the complex of TIRAP + MYD88 and the complex of TICAM2 + TICAM1.
The complex of TICAM2 + TICAM1 activates the complex of RIPK1 + TRAF6.
The complex of RIPK1 + TRAF6 activates the complex of TAB1/TAB2/TAB3 + MAP3K7.
The complex of TIRAP + MYD88 activates the complex of IRAK1/IRAK4 + TRAF6.
The complex of IRAK1/IRAK4 + TRAF6 activates the complex of TAB1/TAB2/TAB3 + MAP3K7.
TRIM25 ubiquitinates RIGI.
RIGI activates TRAF2/TRAF6.
TRAF2/TRAF6 activates the complex of TAB1/TAB2/TAB3 + MAP3K7.
PPP1R13L inhibits RELA.
CD40LG activates CD40.
CD40 binds TRAF6 and the complex of TRAF2 + TRAF3.
The complex of TRAF2 + TRAF3 activates MAP3K14.
MAP3K14 activates CHUK by phosphorylation.
CHUK activates NFKB2 by phosphorylation.
BIRC3/BIRC2 ubiquitinates TRAF3.
CSNK2A2/CSNK2A1/CSNK2B phosphorylates NFKBIA.
NFKBIA dissociates from the complex of NFKB1 + RELA.
The complex of NFKB1 + RELA induces expression of BCL2L1 and BCL2A1.
NFKBIA dissociates from the complex of NFKB1 + RELA.
The complex of NFKB1 + RELA induces expression of PLAU and BCL2L1.
TNFSF11 activates TNFRSF11A.
TNFRSF11A binds the complex of TRAF6 + TRAF2.
The complex of TRAF6 + TRAF2 activates MAP3K14 and the complex of TAB1/TAB2/TAB3 + MAP3K7.
The complex of LTA + LTB activates LTBR.
LTBR binds the complex of TRAF2 + TRAF5 and the complex of TRAF2 + TRAF3.
The complex of TRAF2 + TRAF5 activates MAP3K14.
MAP3K14 activates the complex of TAB1/TAB2/TAB3 + MAP3K7.
The complex of TRAF2 + TRAF3 activates MAP3K14.
TNFSF14 activates LTBR.
TNFSF13B activates TNFRSF13C.
TNFRSF13C binds the complex of TRAF2 + TRAF3.
The complex of TRAF2 + TRAF3 activates MAP3K14 and BTK.
BTK activates the complex of IKBKG + CHUK + IKBKB.
EDA2R binds the complex of TRAF3 + TRAF6.
The complex of TRAF3 + TRAF6 activates MAP3K14.
The complex of RELB + NFKB2 induces expression of CCL19, CCL21, CXCL12, TNFSF13B and ICAM1.

[Genes]
PLCG1 (103068930): 1-phosphatidylinositol 4,5-bisphosphate phosphodiesterase gamma-1 isoform X1 [K01116; EC 3.1.4.11]
PLAU (103068670): urokinase-type plasminogen activator isoform X1 [K01348; EC 3.4.21.73]
BCL2 (103077294): apoptosis regulator Bcl-2 [K02161]
BCL2A1 (103074737): hematopoietic Bcl-2-related protein A1 [K02162]
NFKB1 (103068644): nuclear factor NF-kappa-B p105 subunit isoform X1 [K02580]
RIPK1 (103079935): receptor-interacting serine/threonine-protein kinase 1 [K02861; EC 2.7.11.1]
CSNK2A2 (103075126): casein kinase II subunit alpha' [K03097; EC 2.7.11.1]
CSNK2A1 (103085560): casein kinase II subunit alpha isoform X1 [K03097; EC 2.7.11.1]
CSNK2B (103078565): casein kinase II subunit beta isoform X1 [K03115]
TNF (103083231): tumor necrosis factor [K03156]
LTB (103082958): lymphotoxin-beta [K03157]
TNFRSF1A (103072461): tumor necrosis factor receptor superfamily member 1A [K03158]
LTBR (103074386): tumor necrosis factor receptor superfamily member 3 [K03159]
CD40 (103071515): tumor necrosis factor receptor superfamily member 5 [K03160]
CD40LG (103070177): CD40 ligand isoform X1 [K03161]
TRADD (103070103): tumor necrosis factor receptor type 1-associated DEATH domain protein [K03171]
TRAF1 (103085868): TNF receptor-associated factor 1 [K03172]
TRAF2 (103088738): TNF receptor-associated factor 2 [K03173; EC 2.3.2.27]
TRAF3 (103084510): TNF receptor-associated factor 3 isoform X1 [K03174]
TRAF6 (103088795): TNF receptor-associated factor 6-like [K03175; EC 2.3.2.27]
IL1R1 (103084028): interleukin 1 receptor type I [K04386]
CD14 (103078399): monocyte differentiation antigen CD14 [K04391]
GADD45G (103079241): growth arrest and DNA damage-inducible protein GADD45 gamma [K04402]
GADD45A (103080866): growth arrest and DNA damage-inducible protein GADD45 alpha isoform X1 [K04402]
GADD45B (103089793): growth arrest and DNA damage-inducible protein GADD45 beta [K04402]
TAB1 (103084128): TGF-beta-activated kinase 1 and MAP3K7-binding protein 1 [K04403]
TAB2 (103074334): TGF-beta-activated kinase 1 and MAP3K7-binding protein 2 [K04404]
MAP3K7 (103075340): mitogen-activated protein kinase kinase kinase 7-like isoform X1 [K04427; EC 2.7.11.25]
MAP3K14 (103082490): mitogen-activated protein kinase kinase kinase 14 [K04466; EC 2.7.11.25]
CHUK (103085220): inhibitor of nuclear factor kappa-B kinase subunit alpha [K04467; EC 2.7.11.10]
NFKB2 (103076968): nuclear factor NF-kappa-B p100 subunit isoform X1 [K04469]
IL1B (103090784): interleukin-1 beta [K04519]
BCL2L1 (103080887): bcl-2-like protein 1 isoform X1 [K04570]
CFLAR (103076340): CASP8 and FADD-like apoptosis regulator isoform X1 [K04724]
XIAP (103085092): E3 ubiquitin-protein ligase XIAP [K04725; EC 2.3.2.27]
ATM (103070327): serine-protein kinase ATM isoform X1 [K04728; EC 2.7.11.1]
MYD88 (103088205): myeloid differentiation primary response protein MyD88 isoform X1 [K04729]
IRAK1 (103074326): interleukin-1 receptor-associated kinase 1 [K04730; EC 2.7.11.1]
IRAK4 (103080704): interleukin-1 receptor-associated kinase 4 isoform X1 [K04733; EC 2.7.11.1]
NFKBIA (103069029): NF-kappa-B inhibitor alpha [K04734]
RELA (103087304): transcription factor p65 isoform X1 [K04735]
TNFRSF11A (103084330): tumor necrosis factor receptor superfamily member 11A [K05147]
TNFRSF13C (103088179): tumor necrosis factor receptor superfamily member 13C [K05151]
EDAR (103078939): tumor necrosis factor receptor superfamily member EDAR [K05162]
EDA2R (103072191): tumor necrosis factor receptor superfamily member 27-like isoform X1 [K05163]
LBP (103068485): lipopolysaccharide-binding protein [K05399]
LY96 (103069819): lymphocyte antigen 96 [K05400]
TIRAP (103078296): toll/interleukin-1 receptor domain-containing adapter protein [K05403]
TICAM2 (103087161): TIR domain-containing adapter molecule 2 [K05409]
LTA (103083505): lymphotoxin-alpha [K05468]
TNFSF11 (103074658): tumor necrosis factor ligand superfamily member 11 [K05473]
TNFSF13B (103076206): tumor necrosis factor ligand superfamily member 13B isoform X1 [K05476]
TNFSF14 (103082964): tumor necrosis factor ligand superfamily member 14 isoform X1 [K05477]
EDA (103069993): ectodysplasin-A isoform X1 [K05480]
103071404: uncharacterized protein LOC103071404 [K05505]
103071675: growth-regulated alpha protein-like [K05505]
103071959: growth-regulated protein homolog beta-like [K05505]
CCL19 (103072823): c-C motif chemokine 19 [K05512]
TICAM1 (103073041): TIR domain-containing adapter molecule 1 [K05842]
LYN (103074440): tyrosine-protein kinase Lyn isoform X1 [K05854; EC 2.7.10.2]
SYK (103079796): tyrosine-protein kinase SYK isoform X1 [K05855; EC 2.7.10.2]
LCK (103069516): tyrosine-protein kinase Lck isoform X1 [K05856; EC 2.7.10.2]
PLCG2 (103070997): 1-phosphatidylinositol 4,5-bisphosphate phosphodiesterase gamma-2 isoform X1 [K05859; EC 3.1.4.11]
ICAM1 (103079699): intercellular adhesion molecule 1 [K06490]
VCAM1 (103088428): vascular cell adhesion molecule 1 [K06527]
103075075: putative V-set and immunoglobulin domain-containing-like protein IGHV4OR15-8-like [K06856]
103075361: putative V-set and immunoglobulin domain-containing-like protein IGHV4OR15-8-like [K06856]
IKBKB (103088633): inhibitor of nuclear factor kappa-B kinase subunit beta [K07209; EC 2.7.11.10]
IKBKG (103074882): NF-kappa-B essential modulator isoform X1 [K07210]
ZAP70 (103074297): tyrosine-protein kinase ZAP-70 [K07360; EC 2.7.10.2]
LAT (103084123): linker for activation of T-cells family member 1 [K07362]
CARD11 (103090968): caspase recruitment domain-containing protein 11 isoform X1 [K07367]
BCL10 (103074600): B-cell lymphoma/leukemia 10 [K07368]
MALT1 (103081651): mucosa-associated lymphoid tissue lymphoma translocation protein 1 isoform X1 [K07369; EC 3.4.22.-]
BTK (103086425): tyrosine-protein kinase BTK isoform X1 [K07370; EC 2.7.10.2]
BLNK (103080489): B-cell linker protein isoform X1 [K07371]
CYLD (103076921): LOW QUALITY PROTEIN: ubiquitin carboxyl-terminal hydrolase CYLD [K08601; EC 3.4.19.12]
RELB (103080860): transcription factor RelB [K09253]
TRAF5 (103075051): TNF receptor-associated factor 5 isoform X1 [K09849]
CXCL8 (103086219): interleukin-8 [K10030]
CXCL12 (103071897): stromal cell-derived factor 1-like isoform X1 [K10031]
PIDD1 (103073990): leucine-rich repeats and death domain-containing protein [K10130]
TLR4 (103074659): toll-like receptor 4 [K10160]
UBE2I (103075274): SUMO-conjugating enzyme UBC9 [K10577]
TRIM25 (103090776): E3 ubiquitin/ISG15 ligase TRIM25 [K10652; EC 2.3.2.27]
TNFAIP3 (103081298): tumor necrosis factor alpha-induced protein 3 [K11859; EC 3.4.19.12]
PTGS2 (103088613): prostaglandin G/H synthase 2 isoform X1 [K11987; EC 1.14.99.1]
RIGI (103089123): LOW QUALITY PROTEIN: DEAD (Asp-Glu-Ala-Asp) box polypeptide 58 [K12646; EC 5.6.2.6]
TAB3 (103084326): TGF-beta-activated kinase 1 and MAP3K7-binding protein 3 [K12793]
CCL4 (103089823): c-C motif chemokine 4 [K12964]
BIRC3 (103086871): baculoviral IAP repeat-containing protein 3 [K16060]
BIRC2 (103087142): LOW QUALITY PROTEIN: baculoviral IAP repeat-containing protein 2 [K16060]
CCL21 (103072555): c-C motif chemokine 21 [K16062]
PIAS4 (103090235): E3 SUMO-protein ligase PIAS4 [K16065; EC 2.3.2.27]
ERC1 (103085117): ELKS/Rab6-interacting/CAST family member 1 isoform X1 [K16072]
PRKCQ (103088766): protein kinase C theta type isoform X1 [K18052; EC 2.7.11.13]
PRKCB (103090549): protein kinase C beta type isoform X1 [K19662; EC 2.7.11.13]
CARD10 (103075276): caspase recruitment domain-containing protein 10 [K20912]
CARD14 (103090162): caspase recruitment domain-containing protein 14 [K20913]
EDARADD (103081129): ectodysplasin-A receptor-associated adapter protein [K23324]
PARP1 (103071680): poly [ADP-ribose] polymerase 1 [K24070; EC 2.4.2.30]
PPP1R13L (103075737): RelA-associated inhibitor [K27356]
